L-proline degradation into L-glutamate in Mucilaginibacter ginkgonis

Class: Amino-acid degradation. Proteins placed by automatic annotation (unreviewed entries).

Sub-pathway: L-glutamate from L-proline
Step 2 of 2: L-glutamate gamma-semialdehyde dehydrogenase (EC 1.2.1.88). Genes: pruA (GO620_003375, A0A6I4I609)
  L-glutamate 5-semialdehyde + NAD(+) + H2O = L-glutamate + NADH + 2 H(+) [RHEA:30235]
